Organism: Pseudohongiella acticola. Proteins placed by automatic annotation (unreviewed entries).

Sub-pathway: phosphatidylethanolamine from CDP-diacylglycerol
Step 2 of 2: phosphatidylserine decarboxylase (EC 4.1.1.65). Genes: psd (PHACT_09640, A0A1E8CM55)
  a 1,2-diacyl-sn-glycero-3-phospho-L-serine + H(+) = a 1,2-diacyl-sn-glycero-3-phosphoethanolamine + CO2 [RHEA:20828]

Pathway: phosphatidylethanolamine biosynthesis (phospholipid metabolism) in Pseudohongiella acticola.
